# Ciclev10011386m.g targets

Organism: Citrus clementina
Source: PlantRegMap
Method: promoter scan with the factor's binding motif, no further support

Genes with the motif in their promoter (412):
Ciclev10027949m.g, Ciclev10027758m.g, Ciclev10025194m.g, Ciclev10009887m.g, Ciclev10027074m.g, Ciclev10011406m.g, Ciclev10030236m.g, Ciclev10014551m.g, Ciclev10014579m.g, Ciclev10014074m.g, Ciclev10003313m.g, Ciclev10029727m.g, Ciclev10020228m.g, Ciclev10004929m.g, Ciclev10016463m.g, Ciclev10015442m.g, Ciclev10015578m.g, Ciclev10013362m.g, Ciclev10021773m.g, Ciclev10028286m.g, Ciclev10014865m.g, Ciclev10016420m.g, Ciclev10023271m.g, Ciclev10014369m.g, Ciclev10025029m.g,
Ciclev10005385m.g, Ciclev10026996m.g, Ciclev10017794m.g, Ciclev10000241m.g, Ciclev10024031m.g, Ciclev10000394m.g, Ciclev10015332m.g, Ciclev10003279m.g, Ciclev10007202m.g, Ciclev10011199m.g, Ciclev10026484m.g, Ciclev10006524m.g, Ciclev10023114m.g, Ciclev10031472m.g, Ciclev10030712m.g, Ciclev10028094m.g, Ciclev10029683m.g, Ciclev10004896m.g, Ciclev10019866m.g, Ciclev10008786m.g, Ciclev10007725m.g, Ciclev10028470m.g, Ciclev10015413m.g, Ciclev10014723m.g, Ciclev10029939m.g,
Ciclev10018383m.g, Ciclev10023788m.g, Ciclev10023115m.g, Ciclev10010852m.g, Ciclev10006904m.g, Ciclev10031802m.g, Ciclev10010489m.g, Ciclev10013666m.g, Ciclev10027382m.g, Ciclev10013481m.g, Ciclev10022627m.g, Ciclev10024395m.g, Ciclev10003979m.g, Ciclev10017320m.g, Ciclev10024666m.g, Ciclev10014185m.g, Ciclev10006826m.g, Ciclev10024849m.g, Ciclev10027815m.g, Ciclev10003887m.g, Ciclev10015084m.g, Ciclev10033896m.g, Ciclev10017559m.g, Ciclev10027988m.g, Ciclev10026893m.g,
Ciclev10019073m.g, Ciclev10013616m.g, Ciclev10017273m.g, Ciclev10027299m.g, Ciclev10029153m.g, Ciclev10033904m.g, Ciclev10031895m.g, Ciclev10017785m.g, Ciclev10024418m.g, Ciclev10031598m.g, Ciclev10027368m.g, Ciclev10016818m.g, Ciclev10017834m.g, Ciclev10023291m.g, Ciclev10026950m.g, Ciclev10025889m.g, Ciclev10012884m.g, Ciclev10010175m.g, Ciclev10000201m.g, Ciclev10018267m.g, Ciclev10019610m.g, Ciclev10020719m.g, Ciclev10025110m.g, Ciclev10024976m.g, Ciclev10032466m.g,
Ciclev10005168m.g, Ciclev10013196m.g, Ciclev10033110m.g, Ciclev10005435m.g, Ciclev10017862m.g, Ciclev10003569m.g, Ciclev10011278m.g, Ciclev10004982m.g, Ciclev10016916m.g, Ciclev10009657m.g, Ciclev10016013m.g, Ciclev10018554m.g, Ciclev10009946m.g, Ciclev10029281m.g, Ciclev10018465m.g, Ciclev10005095m.g, Ciclev10013522m.g, Ciclev10024472m.g, Ciclev10010391m.g, Ciclev10013652m.g, Ciclev10023684m.g, Ciclev10005028m.g, Ciclev10003505m.g, Ciclev10000941m.g, Ciclev10016859m.g,
Ciclev10023979m.g, Ciclev10030804m.g, Ciclev10004399m.g, Ciclev10012982m.g, Ciclev10011807m.g, Ciclev10019710m.g, Ciclev10007338m.g, Ciclev10019383m.g, Ciclev10031511m.g, Ciclev10018735m.g, Ciclev10021118m.g, Ciclev10027430m.g, Ciclev10007613m.g, Ciclev10023787m.g, Ciclev10025862m.g, Ciclev10027924m.g, Ciclev10001788m.g, Ciclev10014081m.g, Ciclev10032368m.g, Ciclev10001991m.g, Ciclev10008248m.g, Ciclev10005603m.g, Ciclev10007157m.g, Ciclev10010589m.g, Ciclev10003917m.g,
Ciclev10004418m.g, Ciclev10021951m.g, Ciclev10005289m.g, Ciclev10029044m.g, Ciclev10020453m.g, Ciclev10001255m.g, Ciclev10003159m.g, Ciclev10012621m.g, Ciclev10017956m.g, Ciclev10020540m.g, Ciclev10032318m.g, Ciclev10002409m.g, Ciclev10027530m.g, Ciclev10033384m.g, Ciclev10017429m.g, Ciclev10018186m.g, Ciclev10023615m.g, Ciclev10024270m.g, Ciclev10014028m.g, Ciclev10031461m.g, Ciclev10008387m.g, Ciclev10021126m.g, Ciclev10018939m.g, Ciclev10024240m.g, Ciclev10008035m.g,
Ciclev10027730m.g, Ciclev10020371m.g, Ciclev10005387m.g, Ciclev10021726m.g, Ciclev10005738m.g, Ciclev10033924m.g, Ciclev10033549m.g, Ciclev10025050m.g, Ciclev10022937m.g, Ciclev10016674m.g, Ciclev10004203m.g, Ciclev10007471m.g, Ciclev10006960m.g, Ciclev10019053m.g, Ciclev10013360m.g, Ciclev10014082m.g, Ciclev10020271m.g, Ciclev10018638m.g, Ciclev10009652m.g, Ciclev10006223m.g, Ciclev10014642m.g, Ciclev10009727m.g, Ciclev10016651m.g, Ciclev10027232m.g, Ciclev10022110m.g,
Ciclev10015762m.g, Ciclev10013033m.g, Ciclev10004101m.g, Ciclev10001753m.g, Ciclev10024911m.g, Ciclev10017858m.g, Ciclev10027346m.g, Ciclev10002098m.g, Ciclev10005552m.g, Ciclev10014323m.g, Ciclev10021328m.g, Ciclev10001737m.g, Ciclev10007703m.g, Ciclev10018384m.g, Ciclev10030255m.g, Ciclev10003253m.g, Ciclev10025385m.g, Ciclev10001187m.g, Ciclev10004059m.g, Ciclev10018447m.g, Ciclev10005448m.g, Ciclev10001859m.g, Ciclev10028228m.g, Ciclev10026074m.g, Ciclev10024841m.g,
Ciclev10017073m.g, Ciclev10003185m.g, Ciclev10006917m.g, Ciclev10029608m.g, Ciclev10013056m.g, Ciclev10031190m.g, Ciclev10012584m.g, Ciclev10000425m.g, Ciclev10005284m.g, Ciclev10001055m.g, Ciclev10030310m.g, Ciclev10006333m.g, Ciclev10001822m.g, Ciclev10008972m.g, Ciclev10006896m.g, Ciclev10030800m.g, Ciclev10004983m.g, Ciclev10027062m.g, Ciclev10007594m.g, Ciclev10009212m.g, Ciclev10002815m.g, Ciclev10014943m.g, Ciclev10007927m.g, Ciclev10017091m.g, Ciclev10031221m.g,
Ciclev10010036m.g, Ciclev10008336m.g, Ciclev10012398m.g, Ciclev10011229m.g, Ciclev10018552m.g, Ciclev10009334m.g, Ciclev10011223m.g, Ciclev10026492m.g, Ciclev10007204m.g, Ciclev10008327m.g, Ciclev10026393m.g, Ciclev10006882m.g, Ciclev10013347m.g, Ciclev10018876m.g, Ciclev10008481m.g, Ciclev10014659m.g, Ciclev10010846m.g, Ciclev10014674m.g, Ciclev10008761m.g, Ciclev10016164m.g, Ciclev10016684m.g, Ciclev10032684m.g, Ciclev10008448m.g, Ciclev10033572m.g, Ciclev10032014m.g,
Ciclev10023504m.g, Ciclev10019807m.g, Ciclev10009916m.g, Ciclev10019159m.g, Ciclev10017259m.g, Ciclev10007980m.g, Ciclev10011728m.g, Ciclev10025703m.g, Ciclev10014273m.g, Ciclev10008002m.g, Ciclev10013560m.g, Ciclev10029241m.g, Ciclev10013692m.g, Ciclev10033843m.g, Ciclev10019043m.g, Ciclev10015069m.g, Ciclev10007465m.g, Ciclev10026937m.g, Ciclev10029176m.g, Ciclev10017288m.g, Ciclev10030617m.g, Ciclev10027010m.g, Ciclev10013280m.g, Ciclev10002227m.g, Ciclev10024953m.g,
Ciclev10024883m.g, Ciclev10014317m.g, Ciclev10020661m.g, Ciclev10008808m.g, Ciclev10024111m.g, Ciclev10005466m.g, Ciclev10016939m.g, Ciclev10003706m.g, Ciclev10009202m.g, Ciclev10024049m.g, Ciclev10026581m.g, Ciclev10015942m.g, Ciclev10000009m.g, Ciclev10030113m.g, Ciclev10024363m.g, Ciclev10006785m.g, Ciclev10025530m.g, Ciclev10003069m.g, Ciclev10007294m.g, Ciclev10014607m.g, Ciclev10023610m.g, Ciclev10013702m.g, Ciclev10027676m.g, Ciclev10015783m.g, Ciclev10027387m.g,
Ciclev10031193m.g, Ciclev10032913m.g, Ciclev10017634m.g, Ciclev10006613m.g, Ciclev10013905m.g, Ciclev10004592m.g, Ciclev10009534m.g, Ciclev10019276m.g, Ciclev10027191m.g, Ciclev10020816m.g, Ciclev10009918m.g, Ciclev10021705m.g, Ciclev10016767m.g, Ciclev10032183m.g, Ciclev10033306m.g, Ciclev10026305m.g, Ciclev10005524m.g, Ciclev10025828m.g, Ciclev10015724m.g, Ciclev10003164m.g, Ciclev10024185m.g, Ciclev10016942m.g, Ciclev10014925m.g, Ciclev10026863m.g, Ciclev10025235m.g,
Ciclev10012004m.g, Ciclev10014800m.g, Ciclev10008646m.g, Ciclev10033304m.g, Ciclev10010009m.g, Ciclev10012845m.g, Ciclev10024061m.g, Ciclev10033484m.g, Ciclev10003700m.g, Ciclev10001325m.g, Ciclev10029448m.g, Ciclev10009208m.g, Ciclev10003848m.g, Ciclev10018688m.g, Ciclev10002305m.g, Ciclev10006140m.g, Ciclev10007453m.g, Ciclev10014216m.g, Ciclev10027634m.g, Ciclev10017604m.g, Ciclev10000834m.g, Ciclev10010653m.g, Ciclev10007325m.g, Ciclev10013568m.g, Ciclev10028433m.g,
Ciclev10013800m.g, Ciclev10022616m.g, Ciclev10002356m.g, Ciclev10031687m.g, Ciclev10023264m.g, Ciclev10003412m.g, Ciclev10007734m.g, Ciclev10021130m.g, Ciclev10006074m.g, Ciclev10019394m.g, Ciclev10028095m.g, Ciclev10012374m.g, Ciclev10010937m.g, Ciclev10023307m.g, Ciclev10028838m.g, Ciclev10025861m.g, Ciclev10030115m.g, Ciclev10022581m.g, Ciclev10030541m.g, Ciclev10033494m.g, Ciclev10020595m.g, Ciclev10000217m.g, Ciclev10012967m.g, Ciclev10012511m.g, Ciclev10013804m.g,
Ciclev10021457m.g, Ciclev10033907m.g, Ciclev10033531m.g, Ciclev10019258m.g, Ciclev10018148m.g, Ciclev10018071m.g, Ciclev10015416m.g, Ciclev10005751m.g, Ciclev10001401m.g, Ciclev10021607m.g, Ciclev10030651m.g, Ciclev10004964m.g
